# Propanoate metabolism - Canis lupus familiaris (dog)
KEGG pathway cfa00640
Organism: Canis lupus familiaris (dog) (Eukaryotes > Animals > Mammals > Carnivora)
Projected from a reference pathway through KEGG orthologs, so not all of it need apply to this organism.
Class: Metabolism > Carbohydrate metabolism

## Propanoyl-CoA metabolism, propanoyl-CoA => succinyl-CoA (module M00741, complete in this genome)
1) Propanoyl-CoA => (S)-Methylmalonyl-CoA. ATP + Propanoyl-CoA + HCO3- <=> ADP + Orthophosphate + (S)-Methylmalonyl-CoA (R01859, EC 6.4.1.3). Catalysed by propionyl-CoA carboxylase alpha subunit: PCCA (476975); propionyl-CoA carboxylase beta subunit: PCCB (477076).
2) (S)-Methylmalonyl-CoA <=> (R)-Methylmalonyl-CoA. (R)-Methylmalonyl-CoA <=> (S)-Methylmalonyl-CoA (R02765, EC 5.1.99.1). Catalysed by methylmalonyl-CoA/ethylmalonyl-CoA epimerase: MCEE (479018).
3) (R)-Methylmalonyl-CoA <=> Succinyl-CoA (R00833, EC 5.4.99.2). Catalysed by methylmalonyl-CoA mutase: MMUT (474930).

## Malonate semialdehyde pathway, propanoyl-CoA => acetyl-CoA (module M00013, partly present)
1) Propanoyl-CoA <=> Propenoyl-CoA. Electron-transferring flavoprotein + Propanoyl-CoA <=> Reduced electron-transferring flavoprotein + Propenoyl-CoA (R04432, EC 1.3.8.1). Catalysed by butyryl-CoA dehydrogenase: ACADS (477517). Alternatively: Propanoyl-CoA + Oxygen <=> Propenoyl-CoA + Hydrogen peroxide (R12356, EC 1.3.3.6). Catalysed by acyl-CoA oxidase: ACOX1 (483322), ACOX3 (488790).
2) Propenoyl-CoA <=> 3-Hydroxypropionyl-CoA. 3-Hydroxypropionyl-CoA <=> Propenoyl-CoA + H2O (R03045, EC 4.2.1.17). Catalysed by enoyl-CoA hydratase: ECHS1 (480828); enoyl-CoA hydratase / 3-hydroxyacyl-CoA dehydrogenase / 3,2-trans-enoyl-CoA isomerase: EHHADH (488110); enoyl-CoA hydratase / long-chain 3-hydroxyacyl-CoA dehydrogenase: HADHA (100856745).
3) 3-Hydroxypropionyl-CoA => 3-Hydroxypropanoate. 3-Hydroxypropanoate + CoA <=> 3-Hydroxypropionyl-CoA + H2O (R03158, EC 3.1.2.4). Catalysed by 3-hydroxyisobutyryl-CoA hydrolase: HIBCH (607040).
4) 3-Hydroxypropanoate <=> 3-Oxopropanoate. Reaction R01608. No gene is listed for this step.
5) 3-Oxopropanoate => Acetyl-CoA. 3-Oxopropanoate + CoA + NAD+ <=> Acetyl-CoA + CO2 + NADH + H+ (R00705, EC 1.2.1.18, 1.2.1.27). Catalysed by malonate-semialdehyde dehydrogenase (acetylating) / methylmalonate-semialdehyde dehydrogenase: ALDH6A1 (490779). Alternatively: 3-Oxopropanoate + CoA + NADP+ <=> Acetyl-CoA + CO2 + NADPH + H+ (R00706, EC 1.2.1.18). Catalysed by malonate-semialdehyde dehydrogenase (acetylating) / methylmalonate-semialdehyde dehydrogenase: ALDH6A1.

## Further reactions
- Propanoyl-CoA <=> Propionyladenylate. Propionyladenylate + CoA <=> AMP + Propanoyl-CoA (R00926, EC 6.2.1.1, 6.2.1.17). Catalysed by acetyl-CoA synthetase: ACSS2 (477205), ACSS1 (477002); propionyl-CoA synthetase: ACSS3 (475414).
- Propionyladenylate <=> Propanoate. ATP + Propanoate <=> Diphosphate + Propionyladenylate (R01354, EC 6.2.1.1, 6.2.1.17). Catalysed by acetyl-CoA synthetase: ACSS2, ACSS1; propionyl-CoA synthetase: ACSS3.
- Thiamin diphosphate + 2-Oxobutanoate => 2-(alpha-Hydroxypropyl)thiamine diphosphate. 2-Oxobutanoate + Thiamin diphosphate <=> 2-(alpha-Hydroxypropyl)thiamine diphosphate + CO2 (R10996, EC 1.2.4.4). Catalysed by 2-oxoisovalerate dehydrogenase E1 component subunit alpha: BCKDHA (484488); 2-oxoisovalerate dehydrogenase E1 component subunit beta: BCKDHB (474978).
- 2-(alpha-Hydroxypropyl)thiamine diphosphate + Enzyme N6-(lipoyl)lysine <=> Enzyme N6-(S-propyldihydrolipoyl)lysine + Thiamin diphosphate (R10997, EC 1.2.4.4). Catalysed by 2-oxoisovalerate dehydrogenase E1 component subunit alpha: BCKDHA; 2-oxoisovalerate dehydrogenase E1 component subunit beta: BCKDHB.
- Enzyme N6-(S-propyldihydrolipoyl)lysine => Enzyme N6-(dihydrolipoyl)lysine + Propanoyl-CoA. Propanoyl-CoA + Enzyme N6-(dihydrolipoyl)lysine <=> CoA + Enzyme N6-(S-propyldihydrolipoyl)lysine (R10998, EC 2.3.1.168). Catalysed by 2-oxoisovalerate dehydrogenase E2 component (dihydrolipoyl transacylase): DBT (479929).
- Enzyme N6-(dihydrolipoyl)lysine => Enzyme N6-(lipoyl)lysine. Enzyme N6-(dihydrolipoyl)lysine + NAD+ <=> Enzyme N6-(lipoyl)lysine + NADH + H+ (R07618, EC 1.8.1.4). Catalysed by dihydrolipoyl dehydrogenase: DLD (403978).
- beta-Alanine <=> 3-Oxopropanoate. beta-Alanine + 2-Oxoglutarate <=> 3-Oxopropanoate + L-Glutamate (R00908, EC 2.6.1.19). Catalysed by 4-aminobutyrate aminotransferase / (S)-3-amino-2-methylpropionate transaminase: ABAT (479856).
- Acetyl-CoA => Malonyl-CoA. ATP + Acetyl-CoA + HCO3- <=> ADP + Orthophosphate + Malonyl-CoA (R00742, EC 6.4.1.2). Catalysed by acetyl-CoA carboxylase / biotin carboxylase 2: ACACB (100685468); acetyl-CoA carboxylase / biotin carboxylase 1: ACACA (491130).
- Malonyl-CoA => Acetyl-CoA. Malonyl-CoA <=> Acetyl-CoA + CO2 (R00233, EC 4.1.1.9). Catalysed by malonyl-CoA decarboxylase: MLYCD (489688).
- (S)-Methylmalonyl-CoA => Propanoyl-CoA. (S)-Methylmalonyl-CoA <=> Propanoyl-CoA + CO2 (R00923, EC 4.1.1.-). Catalysed by ethylmalonyl-CoA/methylmalonyl-CoA decarboxylase: ECHDC1 (609850).
- (S)-Methylmalonate semialdehyde => Propanoyl-CoA. (S)-Methylmalonate semialdehyde + CoA + NAD+ <=> Propanoyl-CoA + CO2 + NADH + H+ (R00935, EC 1.2.1.27). Catalysed by malonate-semialdehyde dehydrogenase (acetylating) / methylmalonate-semialdehyde dehydrogenase: ALDH6A1.
- Succinate <=> Succinyl-CoA. GTP + Succinate + CoA <=> GDP + Orthophosphate + Succinyl-CoA (R00432, EC 6.2.1.4). Catalysed by succinyl-CoA synthetase alpha subunit: SUCLG1 (475775); succinyl-CoA synthetase beta subunit: SUCLG2 (476562), SUCLA2 (485448).
- 2-Hydroxybutanoic acid <=> 2-Oxobutanoate. 2-Hydroxybutanoic acid + NAD+ <=> 2-Oxobutanoate + NADH + H+ (R01000, EC 1.1.1.27). Catalysed by L-lactate dehydrogenase: LDHC (476883), LDHA (476882), LDHAL6B (484048), 490690, LDHB (477675), 100685603, 485449, 100684709, 100686034, 102153001, 609911.

## Compounds on the reference map, across all species
Acetyl-CoA; Succinate; Thiamin diphosphate; Malonyl-CoA; Succinyl-CoA; beta-Alanine; Propanoyl-CoA; 2-Oxobutanoate; Glycerone phosphate; Propanoate; (S)-Lactate; 3-Oxopropanoate; (S)-Lactaldehyde; Propanal; Acrylic acid; Methylglyoxal; Propane-1,2-diol; (S)-Methylmalonyl-CoA; Propynoate; Lactoyl-CoA; Propenoyl-CoA; 3-Hydroxypropanoate; (R)-Methylmalonyl-CoA; Methylmalonate; 2-Methylcitrate; beta-Alanyl-CoA; Propanoyl phosphate; (Z)-But-2-ene-1,2,3-tricarboxylate; (2S,3R)-3-Hydroxybutane-1,2,3-tricarboxylate; Hydroxyacetone; 3-Hydroxypropionyl-CoA; Propane-1-ol; Propionyladenylate; 2-Hydroxybutanoic acid; 3-Oxopropionyl-CoA; (S)-Methylmalonate semialdehyde; Enzyme N6-(lipoyl)lysine; Enzyme N6-(dihydrolipoyl)lysine; 2-(alpha-Hydroxypropyl)thiamine diphosphate; Enzyme N6-(S-propyldihydrolipoyl)lysine; 2-Methyl-trans-aconitate

## Modules complete in this genome
- Propanoyl-CoA metabolism, propanoyl-CoA => succinyl-CoA (M00741)

## Related pathways
- Glycolysis / Gluconeogenesis; Citrate cycle (TCA cycle); Glycine, serine and threonine metabolism; Cysteine and methionine metabolism; Valine, leucine and isoleucine degradation; beta-Alanine metabolism; Pyruvate metabolism; Pantothenate and CoA biosynthesis
